DTTP biosynthesis in Desulforamulus reducens MI-1

Class: Pyrimidine metabolism. Proteins placed by automatic annotation (unreviewed entries).

Member: thymidylate synthase (FAD) (EC 2.1.1.148). Genes: thyX (Dred_0195, A4J0Z1), thyX (Dred_1200, A4J3T1)
  dUMP + (6R)-5,10-methylene-5,6,7,8-tetrahydrofolate + NADPH + H(+) = dTMP + (6S)-5,6,7,8-tetrahydrofolate + NADP(+) [RHEA:29043]
